EMBL GEMs Geobacter metallireducens GS 15: Aromatic Compound degradation
Organism: Geobacter metallireducens GS 15
26 reactions and 62 genes.
The model file names no subsystems; reactions are grouped by the subsystem or pathway that their identifiers have in BiGG, VMH, KEGG or MetaCyc, so a group may be only a fragment of its pathway.

1. 3-hydroxypimeloyl-CoA dehydrogenase (3HOPCD), EC 1.1.1.35
   NAD+ + 3-Hydroxypimelyl-CoA <-> H+ + NADH + 3-Oxopimeloyl-CoA  (cytosol)
   Genes: WP_004514031.1 or WP_004514137.1 or WP_011365959.1 or WP_081431814.1

2. Oxopimelylcoa:glutarylcoa acyltransferase (OGCOAAT), EC 2.3.1.16
   CoA + 3-Oxopimeloyl-CoA <-> Acetyl-CoA + 5 H+ + Glutaryl-CoA  (cytosol)
   Genes: WP_004514045.1

3. Benzyl alcohol dehydrogenase (BZALDH), EC 1.1.1.90
   NAD+ + Benzyl alcohol <-> H+ + NADH + Benzaldehyde  (cytosol)
   Genes: WP_011365990.1

4. Benzaldehyde dehydrogenase (BZDH), EC 1.2.1.29
   H2O + NAD+ + Benzaldehyde -> 2 H+ + NADH + Benzoate  (cytosol)
   Genes: WP_004513074.1

5. Benzoate CoA ligase (BCOALIG), EC 6.2.1.25
   ATP + CoA + 4 H+ + Benzoate -> AMP + Diphosphate + Benzoyl-CoA  (cytosol)
   Genes: WP_004513062.1

6. BenzoylCoA reductase (Ech associated, periplasm) 6 protons (BCR6pp)
   6 H+ [periplasm] + Benzoyl-CoA [cytosol] + Ferredoxin (reduced form 4:2) [cytosol] <-> 4 H+ [cytosol] + Cyclohexa-1,5-dienecarbonyl-CoA [cytosol] + Ferredoxin (oxidized form 4:2) [cytosol]
   Genes: (WP_004511860.1 and WP_004511861.1 and WP_004511862.1 and WP_004511863.1 and WP_004511864.1 and WP_004511865.1 and WP_004512043.1 and WP_004512044.1 and WP_004514581.1 and WP_004514584.1 and WP_004514585.1 and WP_011365913.1 and WP_011365914.1) or (WP_004511860.1 and WP_004511861.1 and WP_004511862.1 and WP_004511863.1 and WP_004511864.1 and WP_004511865.1 and WP_004514579.1 and WP_004514580.1 and WP_004514581.1 and WP_004514584.1 and WP_004514585.1 and WP_011365913.1 and WP_011365914.1) or (WP_004512043.1 and WP_004512044.1 and WP_004512343.1 and WP_004512344.1 and WP_004512345.1 and WP_004512346.1 and WP_004512347.1 and WP_004514581.1 and WP_004514584.1 and WP_004514585.1 and WP_011365661.1 and WP_011365913.1 and WP_011365914.1) or (WP_004512343.1 and WP_004512344.1 and WP_004512345.1 and WP_004512346.1 and WP_004512347.1 and WP_004514579.1 and WP_004514580.1 and WP_004514581.1 and WP_004514584.1 and WP_004514585.1 and WP_011365661.1 and WP_011365913.1 and WP_011365914.1)

7. Cyclohexa-1,5-dienecarbonyl-CoA hydro-lyase (CHDCCH), EC 4.2.1.100
   H2O + Cyclohexa-1,5-dienecarbonyl-CoA <-> 6-Hydroxycyclohex-1-ene-1-carboxyl-CoA  (cytosol)
   Genes: WP_004513055.1

8. 6-hydroxycyclohex-1-ene-1-carbonyl CoA dehydrogenase (HOCCD), EC 1.1.1.368
   NAD+ + 6-Hydroxycyclohex-1-ene-1-carboxyl-CoA <-> 5 H+ + NADH + 6-oxocyclohex-1-ene-1-carboxyl-CoA  (cytosol)
   Genes: WP_004513054.1

9. Benzoylsuccinyl-CoA thiolase (BSCT)
   CoA + 4 H+ + O-Succinylbenzoyl-CoA <-> Succinyl-CoA + Benzoyl-CoA  (cytosol)
   Genes: WP_004511538.1 and WP_004511539.1

10. Succinyl:benzoate CoA transferase (SUCBZT1)
   4 H+ + Succinyl-CoA + Benzoate <-> Succinate + Benzoyl-CoA  (cytosol)
   Genes: WP_004513063.1

11. Benzylsuccinate CoA-transferase (BZSCT), EC 2.8.3.15
   Succinyl-CoA + Benzylsuccinate <-> Succinate + Benzylsuccinyl-CoA  (cytosol)
   Genes: WP_004511545.1 and WP_011365841.1

12. Succinyl:4-hydroxybenzoate CoA transferase (SUCBZT2)
   4-Hydroxybenzoate + Succinyl-CoA <-> Succinate + 4 hydroxybenoyl CoA  (cytosol)
   Genes: WP_004513063.1

13. 4-hydroxybenzoylCoA reducatse (4HBZR)
   6 H+ + 4 hydroxybenoyl CoA + Ferredoxin (reduced form 4:2) -> H2O + Benzoyl-CoA + Ferredoxin (oxidized form 4:2)  (cytosol)
   Genes: WP_004513069.1 and WP_004513070.1 and WP_004513071.1

14. Benzylsuccinyl-CoA dehydrogenase (BZSCD)
   FADH2 + E-Phenylitaconyl-CoA -> FAD + Benzylsuccinyl-CoA  (cytosol)
   Genes: WP_004511544.1

15. Benzylsuccinate synthase (BZSS), EC 4.1.99.11
   Fumarate + Toluene <-> Benzylsuccinate  (cytosol)
   Genes: WP_004511525.1 and WP_004511526.1 and WP_004511527.1 and WP_004511528.1

16. P-cresol transport vis diffusion (extra-organism to periplasm) (CREStex)
   P-Cresol [periplasm] <-> P-Cresol [extracellular space]
   Genes: WP_004513078.1

17. 6-oxo-cyclohex-1-ene-carbonyl-CoA hydrolase (OCHCCH), EC 3.7.1.21
   3-Hydroxypimelyl-CoA -> 4 H+ + 2 H2O + 6-oxocyclohex-1-ene-1-carboxyl-CoA  (cytosol)
   Genes: WP_004514578.1

18. P-cresol methylhydroxylase (membrane bound, enzyme) (PCMEH2pp)
   H2O + P-Cresol + 2 Periplasmic cytochromes c type oxidized -> 2 H+ + 4-Hydroxy-benzyl alcohol + 2 Periplasmic cytochromes c type - reduced  (periplasm)
   Genes: WP_004513079.1 and WP_004513080.1 and WP_004513084.1 and WP_004513085.1 and WP_004513086.1 and WP_011365920.1 and WP_011365921.1

19. P-cresol methylhydroxylase / 4-hydroxybenzyl alcohol dehydrogenase(membrane bound, enzyme) (PCMEH3pp)
   Menaquinone 8 [cytosol] + 4-Hydroxy-benzyl alcohol [periplasm] -> Menaquinol 8 [cytosol] + 4-Hydroxybenzaldehyde [periplasm]
   Genes: WP_004513079.1 and WP_004513080.1 and WP_004513084.1 and WP_004513085.1 and WP_004513086.1 and WP_011365920.1 and WP_011365921.1

20. Phenol transport via diffusion (extra-organism to periplasm) (PHENOLtex)
   Phenol [periplasm] <-> Phenol [extracellular space]
   Genes: WP_004511733.1 or WP_004512014.1 or WP_011365919.1

21. Phenylphosphate synthase (PHEPS), EC 2.7.9.-
   ATP + H2O + Phenol -> AMP + 2 H+ + Phosphate + Phenylphosphate  (cytosol)
   Genes: WP_004513103.1 and WP_011365917.1

22. Phenylphosphate carboxylase (PHEPC), EC 6.4.1.-
   CO2 + H2O + Phenylphosphate <-> 4-Hydroxybenzoate + H+ + Phosphate  (cytosol)
   Genes: WP_004513102.1

23. 4-hydroxybenzoate--coenzyme A ligase (BCOALIG2), EC 6.2.1.27
   4-Hydroxybenzoate + ATP + CoA -> AMP + Diphosphate + 4 hydroxybenoyl CoA  (cytosol)
   Genes: WP_004513062.1

24. Phenylitaconyl-CoA hydratase (PICH), EC 4.2.1.-
   H2O + E-Phenylitaconyl-CoA <-> (Hydroxymethylphenyl)succinyl-CoA  (cytosol)
   Genes: WP_004511543.1

25. 2-[hydroxy(phenyl)methyl]-succinyl-CoA dehydrogenase (HMPSCD)
   NAD+ + (Hydroxymethylphenyl)succinyl-CoA <-> H+ + NADH + O-Succinylbenzoyl-CoA  (cytosol)
   Genes: WP_004511536.1 and WP_004511537.1

26. VNDH 2 (VNDH_2), EC 1.2.1.64
   H2O + NAD+ + 4-Hydroxybenzaldehyde -> 4-Hydroxybenzoate + 2 H+ + NADH  (cytosol)
   Genes: WP_004513074.1